C5-Branched dibasic acid metabolism - Isoptericola halotolerans
KEGG pathway iha00660
Organism: Isoptericola halotolerans (Prokaryotes > Bacteria > Actinomycetota > Isoptericola)
The steps and any description are KEGG's general ones. This genome's genes are matched to them by orthology.
Only part of this genome's gene assignments is listed here.
Class: Metabolism > Carbohydrate metabolism

Reactions:
  (R)-2-Methylmalate <=> 2-Methylmaleate. (R)-2-Methylmalate <=> 2-Methylmaleate + H2O (R03896, EC 4.2.1.35). Catalysed by 3-isopropylmalate/(R)-2-methylmalate dehydratase large subunit: leuC (UQW22_11895); 3-isopropylmalate/(R)-2-methylmalate dehydratase small subunit: leuD (UQW22_11900).
  2-Methylmaleate <=> D-erythro-3-Methylmalate. 2-Methylmaleate + H2O <=> D-erythro-3-Methylmalate (R03898, EC 4.2.1.35). Catalysed by 3-isopropylmalate/(R)-2-methylmalate dehydratase large subunit: leuC; 3-isopropylmalate/(R)-2-methylmalate dehydratase small subunit: leuD.
  Pyruvate => (S)-2-Acetolactate. (S)-2-Acetolactate + CO2 <=> 2 Pyruvate (R00226, EC 2.2.1.6). Catalysed by acetolactate synthase I/III small subunit: ilvN (UQW22_11700).
  Itaconate <=> Itaconyl-CoA. ATP + Itaconate + CoA <=> ADP + Orthophosphate + Itaconyl-CoA (R02404, EC 6.2.1.5). Catalysed by succinyl-CoA synthetase alpha subunit: sucD (UQW22_00280); succinyl-CoA synthetase beta subunit: sucC (UQW22_00285).
